Fatty acid beta-oxidation in Aeromonas diversa CDC 2478-85

Class: Lipid metabolism. Proteins placed by automatic annotation (unreviewed entries).

Member: enoyl-CoA hydratase (EC 4.2.1.17); 3-hydroxyacyl-CoA dehydrogenase (EC 1.1.1.35); 3-hydroxybutyryl-CoA epimerase (EC 5.1.2.3); Delta(3)-Delta(2)-enoyl-CoA isomerase (EC 5.3.3.8). Genes: fadB (G114_05385, N9U3Q4)
  a (3S)-3-hydroxyacyl-CoA = a (2E)-enoyl-CoA + H2O [RHEA:16105]
  a (3S)-3-hydroxyacyl-CoA + NAD(+) = a 3-oxoacyl-CoA + NADH + H(+) [RHEA:22432]
  a 4-saturated-(3S)-3-hydroxyacyl-CoA = a (3E)-enoyl-CoA + H2O [RHEA:20724]
  (3S)-3-hydroxybutanoyl-CoA = (3R)-3-hydroxybutanoyl-CoA [RHEA:21760]
  a (3E)-enoyl-CoA = a 4-saturated (2E)-enoyl-CoA [RHEA:45228]
  a (3Z)-enoyl-CoA = a 4-saturated (2E)-enoyl-CoA [RHEA:45900]
Member: long-chain-acyl-CoA dehydrogenase (EC 1.3.8.8); medium-chain acyl-CoA dehydrogenase (EC 1.3.8.7). Genes: G114_12478 (N9TZQ1), fadE (G114_06170, N9VML4)
  a long-chain 2,3-saturated fatty acyl-CoA + oxidized [electron-transfer flavoprotein] + H(+) = a long-chain (2E)-enoyl-CoA + reduced [electron-transfer flavoprotein] [RHEA:17721]
  a medium-chain 2,3-saturated fatty acyl-CoA + oxidized [electron-transfer flavoprotein] + H(+) = a medium-chain (2E)-enoyl-CoA + reduced [electron-transfer flavoprotein] [RHEA:14477]
Member: acetyl-CoA C-acyltransferase (EC 2.3.1.16). Genes: fadI (G114_10730, N9U0H6), fadA (G114_05380, N9VN39)
  an acyl-CoA + acetyl-CoA = a 3-oxoacyl-CoA + CoA [RHEA:21564]
Member: 3-hydroxyacyl-CoA dehydrogenase (EC 1.1.1.35). Genes: fadJ (G114_10735, N9U0P8)
  a (3S)-3-hydroxyacyl-CoA + NAD(+) = a 3-oxoacyl-CoA + NADH + H(+) [RHEA:22432]
